Pathway: Pentose phosphate pathway - Microbulbifer celer
KEGG pathway mcel00030
Organism: Microbulbifer celer (Prokaryotes > Bacteria > other Gammaproteobacteria > Microbulbifer)
Genes are placed on KEGG's reference pathway by orthology. The organism may not use every step.
Class: Metabolism > Carbohydrate metabolism

[Pentose phosphate pathway (Pentose phosphate cycle) (module M00004, complete in this genome)]
(1) beta-D-Glucose 6-phosphate => D-Glucono-1,5-lactone 6-phosphate. beta-D-Glucose 6-phosphate + NADP+ <=> D-Glucono-1,5-lactone 6-phosphate + NADPH + H+ (R02736, EC 1.1.1.363, 1.1.1.49). Catalysed by glucose-6-phosphate 1-dehydrogenase: zwf (LPW13_02450). Alternatively: beta-D-Glucose 6-phosphate + NAD+ <=> D-Glucono-1,5-lactone 6-phosphate + NADH + H+ (R10907, EC 1.1.1.363). Catalysed by glucose-6-phosphate 1-dehydrogenase: zwf.
(2) D-Glucono-1,5-lactone 6-phosphate => 6-Phospho-D-gluconate. D-Glucono-1,5-lactone 6-phosphate + H2O <=> 6-Phospho-D-gluconate (R02035, EC 3.1.1.31). Catalysed by 6-phosphogluconolactonase: pgl (LPW13_02455).
(3) 6-Phospho-D-gluconate => D-Ribulose 5-phosphate. 6-Phospho-D-gluconate + NADP+ <=> D-Ribulose 5-phosphate + CO2 + NADPH + H+ (R01528, EC 1.1.1.44). Catalysed by 6-phosphogluconate dehydrogenase: gndA (LPW13_05360). Alternatively: 6-Phospho-D-gluconate + NAD+ <=> D-Ribulose 5-phosphate + CO2 + NADH + H+ (R10221, EC 1.1.1.343). Catalysed by 6-phosphogluconate dehydrogenase: gndA.
(4) D-Ribulose 5-phosphate <=> D-Xylulose 5-phosphate (R01529, EC 5.1.3.1). Catalysed by ribulose-phosphate 3-epimerase: rpe (LPW13_17880).
(5) From the product of step 3: D-Ribulose 5-phosphate <=> D-Ribose 5-phosphate. D-Ribose 5-phosphate <=> D-Ribulose 5-phosphate (R01056, EC 5.3.1.6). Catalysed by ribose 5-phosphate isomerase A: rpiA (LPW13_13625); ribose 5-phosphate isomerase B: LPW13_10545.
(6) D-Ribose 5-phosphate + D-Xylulose 5-phosphate <=> Sedoheptulose 7-phosphate + D-Glyceraldehyde 3-phosphate. Sedoheptulose 7-phosphate + D-Glyceraldehyde 3-phosphate <=> D-Ribose 5-phosphate + D-Xylulose 5-phosphate (R01641, EC 2.2.1.1). Catalysed by transketolase: tkt (LPW13_14180).
(7) Sedoheptulose 7-phosphate + D-Glyceraldehyde 3-phosphate <=> D-Erythrose 4-phosphate + D-Fructose 6-phosphate (R08575, EC 2.2.1.2). Catalysed by transaldolase: tal (LPW13_01770), tal (LPW13_17575).
(8) D-Erythrose 4-phosphate + D-Xylulose 5-phosphate <=> D-Fructose 6-phosphate + D-Glyceraldehyde 3-phosphate. D-Fructose 6-phosphate + D-Glyceraldehyde 3-phosphate <=> D-Erythrose 4-phosphate + D-Xylulose 5-phosphate (R01067, EC 2.2.1.1). Catalysed by transketolase: tkt.
(9) D-Fructose 6-phosphate <=> alpha-D-Glucose 6-phosphate. alpha-D-Glucose 6-phosphate <=> D-Fructose 6-phosphate (R13199, EC 5.3.1.9). Catalysed by glucose-6-phosphate isomerase: pgi (LPW13_10055).
(10) alpha-D-Glucose 6-phosphate <=> beta-D-Glucose 6-phosphate (R02739, EC 5.3.1.9). Catalysed by glucose-6-phosphate isomerase: pgi.

[Entner-Doudoroff pathway, glucose-6P => glyceraldehyde-3P + pyruvate (module M00008, complete in this genome)]
(1) beta-D-Glucose 6-phosphate => D-Glucono-1,5-lactone 6-phosphate. Reaction R02736 (zwf), as in step 1 of module M00004.
(2) D-Glucono-1,5-lactone 6-phosphate => 6-Phospho-D-gluconate. Reaction R02035 (pgl), as in step 2 of module M00004.
(3) 6-Phospho-D-gluconate => 2-Dehydro-3-deoxy-6-phospho-D-gluconate. 6-Phospho-D-gluconate <=> 2-Dehydro-3-deoxy-6-phospho-D-gluconate + H2O (R02036, EC 4.2.1.12). Catalysed by phosphogluconate dehydratase: edd (LPW13_02445).
(4) 2-Dehydro-3-deoxy-6-phospho-D-gluconate <=> D-Glyceraldehyde 3-phosphate + Pyruvate (R05605, EC 4.1.2.14). Catalysed by 2-dehydro-3-deoxyphosphogluconate aldolase / (4S)-4-hydroxy-2-oxoglutarate aldolase: LPW13_02460.

[Formaldehyde assimilation, ribulose monophosphate pathway (module M00345, partly present)]
(1) D-Ribulose 5-phosphate + Formaldehyde <=> D-arabino-Hex-3-ulose 6-phosphate. Reaction R05338. No gene is listed for this step.
(2) D-arabino-Hex-3-ulose 6-phosphate <=> D-Fructose 6-phosphate. Reaction R05339. No gene is listed for this step.
(3) D-Fructose 6-phosphate => D-Fructose 1,6-bisphosphate. ATP + D-Fructose 6-phosphate <=> ADP + D-Fructose 1,6-bisphosphate (R00756, EC 2.7.1.11). Catalysed by ATP-dependent phosphofructokinase / diphosphate-dependent phosphofructokinase: LPW13_10515.
(4) D-Fructose 1,6-bisphosphate <=> D-Glyceraldehyde 3-phosphate. D-Fructose 1,6-bisphosphate <=> Glycerone phosphate + D-Glyceraldehyde 3-phosphate (R01068, EC 4.1.2.13). Catalysed by fructose-bisphosphate aldolase, class II: fba (LPW13_14025).

[Further reactions]
  D-Ribose 5-phosphate <=> 5-Phospho-alpha-D-ribose 1-diphosphate. ATP + D-Ribose 5-phosphate <=> AMP + 5-Phospho-alpha-D-ribose 1-diphosphate (R01049, EC 2.7.6.1). Catalysed by ribose-phosphate pyrophosphokinase: LPW13_02525.
  2-Dehydro-3-deoxy-D-gluconate => 2-Dehydro-3-deoxy-6-phospho-D-gluconate. ATP + 2-Dehydro-3-deoxy-D-gluconate <=> ADP + 2-Dehydro-3-deoxy-6-phospho-D-gluconate (R01541, EC 2.7.1.45). Catalysed by 2-dehydro-3-deoxygluconokinase: LPW13_17470.
  D-Fructose 6-phosphate <=> D-Fructose 1,6-bisphosphate. Diphosphate + D-Fructose 6-phosphate <=> Orthophosphate + D-Fructose 1,6-bisphosphate (R00764, EC 2.7.1.90). Catalysed by ATP-dependent phosphofructokinase / diphosphate-dependent phosphofructokinase: LPW13_10515.
  alpha-D-Glucose 6-phosphate <=> beta-D-Fructose 6-phosphate (R02740, EC 5.3.1.9). Catalysed by glucose-6-phosphate isomerase: pgi.
  D-Glycerate => 2-Phospho-D-glycerate. D-Glycerate + ATP <=> 2-Phospho-D-glycerate + ADP (R08572, EC 2.7.1.165). Catalysed by glycerate 2-kinase: LPW13_01470.
  D-Glucose => D-Glucono-1,5-lactone. D-Glucose + Quinone <=> D-Glucono-1,5-lactone + Hydroquinone (R00305, EC 1.1.5.9). Catalysed by glucose dehydrogenase: LPW13_16000.
  alpha-D-Ribose 1-phosphate <=> D-Ribose 5-phosphate (R01057, EC 5.4.2.2). Catalysed by phosphomannomutase / phosphoglucomutase: LPW13_16380.

[Modules complete in this genome]
  Glucuronate degradation, glucuronate => pyruvate + glyceraldehyde-3P (M00061)
  Pentose phosphate pathway (Pentose phosphate cycle) (M00004)
  PRPP biosynthesis, ribose-5P => PRPP (M00005)
  Pentose phosphate pathway, oxidative phase, glucose-6P => ribulose-5P (M00006)
  Pentose phosphate pathway, non-oxidative phase, fructose-6P => ribose-5P (M00007)
  Entner-Doudoroff pathway, glucose-6P => glyceraldehyde-3P + pyruvate (M00008)
